Organism: Rattus norvegicus (translated from human by orthology)
Evidence: text mining, prediction, high-throughput screens or automatic expansion of pathway diagrams; not curated as such by hand

Text-mined or predicted regulation:
- Transcription factors without a cited paper, each regulates transcription of [this gene product]: A0A0G2JSI8, A0A0G2K331, A0A8I5ZMT2, A0A8I6AEB9, A0A8I6APA0, A6HB98, A6HC66, A6HJ62, A6JDG0, A6JL60, A6KCI3, Arid3a, Arnt, Atf7, Cebpb, Cebpd, Crem, E2f5, Eomes, Erg, F7EYG9, Fosl1, Foxk2, Foxo1, Gata1, Gata6, Hmbox1, Ikzf1, Irf1, Irf9, Jun, Lyl1, Maff, Mafg, Mef2a, Ncoa2, Ncoa3, Nfe2, Nfe2l1, Nfya, Nme2, Nrif1, Onecut1, Pknox1, Runx1, Runx2, Smad1, Sox11, Tead4, Tp63, Zfp644, Znf24 [ReMap, DoRothEA confidence D]; A0A8I5ZMQ8, Egr1, Esr1, Prdm14, Spi1, Zfp263 [PAZAR, DoRothEA confidence D]; A6IHU9, Fos, Foxa1, Gata3, Tal1 [PAZAR, ReMap, DoRothEA confidence B]; Gata2 [ENCODE-proximal, PAZAR, ReMap, DoRothEA confidence B]; Meis1, Meis2, Nr2f2, Sox6, Zeb2 [ARACNe-GTEx, ReMap, DoRothEA confidence C]; Mitf [ARACNe-GTEx, PAZAR, DoRothEA confidence D]; Q6MG87 [HOCOMOCO, ReMap, DoRothEA confidence C]; Tcf7 [JASPAR, ReMap, DoRothEA confidence C]

Target: A6HR90
Identifier: A6HR90